Pathway: Nicotinate and nicotinamide metabolism - Kineothrix sp. MB12-C1
KEGG pathway kib00760
Organism: Kineothrix sp. MB12-C1 (Prokaryotes > Bacteria > Clostridia > Kineothrix)
The steps and any description are KEGG's general ones. This genome's genes are matched to them by orthology.
Only part of this genome's gene assignments is listed here.
Class: Metabolism > Metabolism of cofactors and vitamins

Reactions
- Nicotinate D-ribonucleotide <=> Deamino-NAD+. ATP + Nicotinate D-ribonucleotide <=> Diphosphate + Deamino-NAD+ (R03005, EC 2.7.7.18). Catalysed by nicotinate-nucleotide adenylyltransferase: nadD (RBB56_00500).
- Nicotinate D-ribonucleoside <=> Nicotinate. Nicotinate D-ribonucleoside + Orthophosphate <=> Nicotinate + alpha-D-Ribose 1-phosphate + H+ (R02295, EC 2.4.2.1). Catalysed by purine-nucleoside phosphorylase: RBB56_17980.
- Deamino-NAD+ => Nicotinate D-ribonucleotide. Deamino-NAD+ + H2O <=> AMP + Nicotinate D-ribonucleotide (R03004, EC 3.6.1.9). Catalysed by nucleoside triphosphate diphosphatase: RBB56_09915.
- NAD+ => Nicotinamide D-ribonucleotide. NAD+ + H2O <=> AMP + Nicotinamide D-ribonucleotide (R00103, EC 3.6.1.9). Catalysed by nucleoside triphosphate diphosphatase: RBB56_09915.
- Nicotinamide D-ribonucleotide <=> NAD+. ATP + Nicotinamide D-ribonucleotide <=> Diphosphate + NAD+ (R00137, EC 2.7.7.18). Catalysed by nicotinate-nucleotide adenylyltransferase: nadD.
- Nicotinamide-beta-riboside <=> Nicotinamide. Nicotinamide-beta-riboside + Orthophosphate <=> Nicotinamide + alpha-D-Ribose 1-phosphate (R02294, EC 2.4.2.1). Catalysed by purine-nucleoside phosphorylase: RBB56_17980.
